# Carbon fixation in photosynthetic organisms - Chloracidobacterium validum
KEGG pathway cvl00710
Organism: Chloracidobacterium validum (Prokaryotes > Bacteria > Acidobacteriota > Chloracidobacterium)
Derived from the reference map by orthology, which does not show that the pathway is active here.
Class: Metabolism > Energy metabolism

## CAM (Crassulacean acid metabolism), dark (module M00168, complete in this genome)
(1) Phosphoenolpyruvate + CO2 => Oxaloacetate. Orthophosphate + Oxaloacetate <=> H2O + Phosphoenolpyruvate + CO2 (R00345, EC 4.1.1.31). Catalysed by phosphoenolpyruvate carboxylase: J8C06_11055.
(2) Oxaloacetate => (S)-Malate. (S)-Malate + NAD+ <=> Oxaloacetate + NADH + H+ (R00342, EC 1.1.1.37). Catalysed by malate dehydrogenase: mdh (J8C06_11225).

## CAM (Crassulacean acid metabolism), light (module M00169, complete in this genome)
(1) (S)-Malate <=> Pyruvate + CO2. (S)-Malate + NADP+ <=> Pyruvate + CO2 + NADPH + H+ (R00216, EC 1.1.1.40). Catalysed by malate dehydrogenase (oxaloacetate-decarboxylating)(NADP+): J8C06_04910.
(2) Pyruvate => Phosphoenolpyruvate. ATP + Pyruvate + Orthophosphate <=> AMP + Phosphoenolpyruvate + Diphosphate (R00206, EC 2.7.9.1). Catalysed by pyruvate, orthophosphate dikinase: J8C06_06525.

## Reductive pentose phosphate cycle (Calvin cycle) (module M00165, partly present)
(1) CO2 + D-Ribulose 1,5-bisphosphate => 3-Phospho-D-glycerate. Reaction R00024. No gene is listed for this step.
(2) 3-Phospho-D-glycerate => 3-Phospho-D-glyceroyl phosphate. ATP + 3-Phospho-D-glycerate <=> ADP + 3-Phospho-D-glyceroyl phosphate (R01512, EC 2.7.2.3). Catalysed by phosphoglycerate kinase: J8C06_06830.
(3) 3-Phospho-D-glyceroyl phosphate => D-Glyceraldehyde 3-phosphate. D-Glyceraldehyde 3-phosphate + Orthophosphate + NAD+ <=> 3-Phospho-D-glyceroyl phosphate + NADH + H+ (R01061, EC 1.2.1.12). Catalysed by glyceraldehyde 3-phosphate dehydrogenase (phosphorylating): gap (J8C06_13115).
(4) D-Glyceraldehyde 3-phosphate <=> Glycerone phosphate (R01015, EC 5.3.1.1). Catalysed by triosephosphate isomerase (TIM): J8C06_10645.
(5) D-Glyceraldehyde 3-phosphate + Glycerone phosphate => D-Fructose 1,6-bisphosphate. D-Fructose 1,6-bisphosphate <=> Glycerone phosphate + D-Glyceraldehyde 3-phosphate (R01068, EC 4.1.2.13). Catalysed by fructose-bisphosphate aldolase, class I: J8C06_07180.
(6) D-Fructose 1,6-bisphosphate => D-Fructose 6-phosphate. D-Fructose 1,6-bisphosphate + H2O <=> D-Fructose 6-phosphate + Orthophosphate (R00762, EC 3.1.3.11). Catalysed by fructose-1,6-bisphosphatase II / sedoheptulose-1,7-bisphosphatase: glpX (J8C06_05550).
(7) D-Fructose 6-phosphate + D-Glyceraldehyde 3-phosphate <=> D-Erythrose 4-phosphate + D-Xylulose 5-phosphate (R01067, EC 2.2.1.1). Catalysed by transketolase: tkt (J8C06_05275), tkt (J8C06_05285).
(8) D-Erythrose 4-phosphate + Glycerone phosphate => Sedoheptulose 1,7-bisphosphate. Sedoheptulose 1,7-bisphosphate <=> Glycerone phosphate + D-Erythrose 4-phosphate (R01829, EC 4.1.2.13). Catalysed by fructose-bisphosphate aldolase, class I: J8C06_07180.
(9) From the product of step 7: D-Erythrose 4-phosphate + D-Fructose 6-phosphate => Sedoheptulose 7-phosphate + D-Glyceraldehyde 3-phosphate. Sedoheptulose 7-phosphate + D-Glyceraldehyde 3-phosphate <=> D-Erythrose 4-phosphate + D-Fructose 6-phosphate (R08575, EC 2.2.1.2). Catalysed by transaldolase / glucose-6-phosphate isomerase: J8C06_05270.
(10) From the product of step 8: Sedoheptulose 1,7-bisphosphate => Sedoheptulose 7-phosphate. Sedoheptulose 1,7-bisphosphate + H2O <=> Sedoheptulose 7-phosphate + Orthophosphate (R01845, EC 3.1.3.11, 3.1.3.37). Catalysed by fructose-1,6-bisphosphatase II / sedoheptulose-1,7-bisphosphatase: glpX.
(11) Sedoheptulose 7-phosphate + D-Glyceraldehyde 3-phosphate <=> D-Ribose 5-phosphate + D-Xylulose 5-phosphate (R01641, EC 2.2.1.1). Catalysed by transketolase: tkt.
(12) D-Ribose 5-phosphate <=> D-Ribulose 5-phosphate (R01056, EC 5.3.1.6). Catalysed by ribose 5-phosphate isomerase B: rpiB (J8C06_05210).
(13) From the product of step 11: D-Xylulose 5-phosphate => D-Ribulose 5-phosphate. D-Ribulose 5-phosphate <=> D-Xylulose 5-phosphate (R01529, EC 5.1.3.1). Catalysed by ribulose-phosphate 3-epimerase: J8C06_08890.
(14) D-Ribulose 5-phosphate => D-Ribulose 1,5-bisphosphate. Reaction R01523. No gene is listed for this step.

## Modules complete in this genome
CAM (Crassulacean acid metabolism), dark (M00168)
CAM (Crassulacean acid metabolism), light (M00169)
